NAD(+) biosynthesis in Dyella japonica A8

Class: Cofactor biosynthesis. Proteins placed by automatic annotation (unreviewed entries).

Sub-pathway: nicotinate D-ribonucleotide from nicotinate
Step 1 of 1: nicotinate phosphoribosyltransferase (EC 6.3.4.21). Genes: pncB (HY57_17925, A0A075K5P3)
  5-phospho-alpha-D-ribose 1-diphosphate + nicotinate + ATP + H2O = nicotinate beta-D-ribonucleotide + ADP + phosphate + diphosphate [RHEA:36163]

Sub-pathway: quinolinate from L-kynurenine
Step 1 of 3: kynurenine 3-monooxygenase (EC 1.14.13.9). Genes: kmo (HY57_10635, A0A075K047)
  L-kynurenine + NADPH + O2 + H(+) = 3-hydroxy-L-kynurenine + NADP(+) + H2O [RHEA:20545]
Step 2 of 3: kynureninase (EC 3.7.1.3). Genes: kynU (HY57_09580, A0A075K185)
  3-hydroxy-L-kynurenine + H2O = 3-hydroxyanthranilate + L-alanine + H(+) [RHEA:25143]
  L-kynurenine + H2O = anthranilate + L-alanine + H(+) [RHEA:16813]
Step 3 of 3: 3-hydroxyanthranilate 3,4-dioxygenase (EC 1.13.11.6). Genes: nbaC (HY57_14945, A0A075K315)
  3-hydroxyanthranilate + O2 = (2Z,4Z)-2-amino-3-carboxymuconate 6-semialdehyde [RHEA:17953]

Sub-pathway: nicotinate D-ribonucleotide from quinolinate
Step 1 of 1: nicotinate-nucleotide diphosphorylase (carboxylating) (EC 2.4.2.19). Genes: HY57_08345 (A0A075K531)
  nicotinate beta-D-ribonucleotide + CO2 + diphosphate = quinolinate + 5-phospho-alpha-D-ribose 1-diphosphate + 2 H(+) [RHEA:12733]

Sub-pathway: deamido-NAD(+) from nicotinate D-ribonucleotide
Step 1 of 1: nicotinate-nucleotide adenylyltransferase (EC 2.7.7.18). Genes: nadD (HY57_09125, A0A075K0Z0)
  nicotinate beta-D-ribonucleotide + ATP + H(+) = deamido-NAD(+) + diphosphate [RHEA:22860]

Sub-pathway: NAD(+) from deamido-NAD(+) (L-Gln route)
Step 1 of 1: NAD(+) synthase (glutamine-hydrolyzing) (EC 6.3.5.1). Genes: nadE (HY57_06940, A0A075JZM6)
  deamido-NAD(+) + L-glutamine + ATP + H2O = L-glutamate + AMP + diphosphate + NAD(+) + H(+) [RHEA:24384]
